Pathway: Neuroactive ligand-receptor interaction - Rhinolophus hipposideros (lesser horseshoe bat)
KEGG pathway rhii04080
Organism: Rhinolophus hipposideros (lesser horseshoe bat) (Eukaryotes > Animals > Mammals > Chiroptera)
Projected from a reference pathway through KEGG orthologs, so not all of it need apply to this organism.
Only part of this genome's gene assignments is listed here.
Class: Environmental Information Processing > Signaling molecules and interaction

Interactions and regulation (reference wiring, genes placed by orthology)
* Acetylcholine activates CHRM1/CHRM2.
* L-Adrenaline/L-Noradrenaline activates ADRA1B group (ADRA1B, ADRA1D, ADRA2B, ADRA2C, ADRB1).
* Dopamine activates DRD4.
* POMC activates MC4R.
* F2/LOC308492822/LOC308493035 activates F2RL3.
* Anandamide/2-Arachidonoylglycerol activates CNR1.
* 2-Acetyl-1-alkyl-sn-glycero-3-phosphocholine activates PTAFR.
* CRH activates CRHR2.
* N-Acetylaspartylglutamate activates GRIN2A/GRIN2C/GRIN2D.
* 4-Aminobutanoate activates GABRA6 group (GABRA6, GABRA1, GABRA5, GABRA3, GABRA4, GABRB2, GABRB3, GABRB1, GABRD, GABRE, GABRG2, GABRG3, GABRG1, GABRP, GABRQ).
* Acetylcholine activates CHRNA7/CHRNB1/CHRNE.
* Serotonin activates HTR1B group (HTR1B, HTR1E, HTR1A, HTR1D, HTR1F, HTR2A, HTR2B, HTR5A, HTR6, LOC308498843).
* Histamine activates HRH1/HRH3.
* GCG activates GLP2R.
* ATP/UTP/ADP activates P2RX2 group (P2RX2, P2RX3, P2RX4, P2RX5, P2RX7, P2RX6).
* L-Glutamate activates GRIA2 group (GRIA2, GRIA3, GRIA4, GRIK1, GRIK3, GRIK4, GRIK5, GRID2, GRIN2A, GRIN2C, GRIN2D).
* L-Aspartate activates GRIA2 group.
* L-Cysteate activates GRIA2 group.
* L-Homocysteic acid activates GRIA2 group.
* APELA/LOC308489812 activates APLNR.
* APLN activates APLNR.
* CGA activates LHCGR.
* Melatonin activates MTNR1A/MTNR1B.
* 1-Acyl-sn-glycerol 3-phosphate activates LPAR4/LPAR1/LPAR2.
* Glycine activates GLRA3.
* beta-Alanine activates GLRA3.
* Taurine activates GLRA3.
* N-Arachidonyldopamine activates TRPV1.
* C3 activates C3AR1.
* Bombesin activates GRPR.
* POMC activates OPRD1/OPRM1.
* Morphine activates OPRD1/OPRM1.
* Endomorphin-1/Endomorphin-2 activates OPRD1/OPRM1.
* Prostaglandin E2 activates PTGER1/PTGER2.
* Sphingosine 1-phosphate/Sphinganine 1-phosphate activates S1PR1/S1PR2/S1PR5.
* N-Oleoyldopamine activates TRPV1.
* Anandamide activates TRPV1.
* Palmitoylethanolamide activates TRPV1.
* Prostaglandin F2alpha activates PTGFR.
* Thromboxane A2 activates TBXA2R.
* L-Glutamate/L-Aspartate/L-Cysteate activates GRM3/GRM5/GRM6.
* Triiodothyronine/Thyroxine activates THRB.
* Adenosine activates ADORA2A.
* ATP/UTP/ADP activates P2RY2 group (P2RY2, P2RY1, P2RY4, LPAR6, LPAR4).
* Leukotriene C4/Leukotriene D4/Leukotriene E4 activates CYSLTR1/CYSLTR2.
* 4-Aminobutanoate activates GPR156.
* LEP activates LEPR.

Genes
* LOC308492822 (308492822): trypsin [K01312; EC 3.4.21.4]
* LOC308493035 (308493035): trypsin [K01312; EC 3.4.21.4]
* F2 (308504203): coagulation factor II (thrombin) [K01313; EC 3.4.21.5]
* BDKRB2 (308497376): bradykinin receptor B2 [K03916]
* C3 (308508757): complement component 3 [K03990]
* C3AR1 (308502139): C3a anaphylatoxin chemotactic receptor [K04009]
* C5AR1 (308489983): C5a anaphylatoxin chemotactic receptor 1 [K04010]
* CHRM1 (308503176): muscarinic acetylcholine receptor M1 [K04129]
* CHRM2 (308492776): muscarinic acetylcholine receptor M2 [K04130]
* ADRA1B (308491378): adrenergic receptor alpha-1B [K04136]
* ADRA1D (308490928): adrenergic receptor alpha-1D [K04137]
* ADRA2B (308505771): adrenergic receptor alpha-2B [K04139]
* ADRA2C (308498657): adrenergic receptor alpha-2C [K04140]
* ADRB1 (308508276): adrenergic receptor beta-1 [K04141]
* DRD4 (308503498): dopamine receptor D4 [K04147]
* HRH1 (308507545): histamine receptor H1 [K04149]
* HRH3 (308490688): histamine receptor H3 [K04151]
* HTR1B (308492252): 5-hydroxytryptamine receptor 1 [K04153]
* HTR1E (308492464): 5-hydroxytryptamine receptor 1 [K04153]
* HTR1A (308499794): 5-hydroxytryptamine receptor 1 [K04153]
* HTR1D (308500534): 5-hydroxytryptamine receptor 1 [K04153]
* HTR1F (308508545): 5-hydroxytryptamine receptor 1 [K04153]
* HTR2A (308496924): 5-hydroxytryptamine receptor 2 [K04157]
* HTR2B (308498734): 5-hydroxytryptamine receptor 2 [K04157]
* HTR5A (308493029): 5-hydroxytryptamine receptor 5 [K04161]
* LOC308498843 (308498843): 5-hydroxytryptamine receptor 5 [K04161]
* HTR6 (308500480): 5-hydroxytryptamine receptor 6 [K04162]
* AGTR1 (308503779): angiotensin II receptor type 1 [K04166]
* GRPR (308494517): gastrin-releasing peptide receptor [K04169]
* APLNR (308504297): apelin receptor [K04174]
* EDNRA (308509522): endothelin receptor type A [K04197]
* MC4R (308509655): melanocortin 4 receptor [K04202]
* NPY5R (308508588): neuropeptide Y receptor type 5 [K04207]
* NTSR1 (308491002): neurotensin receptor 1 [K04211]
* OPRD1 (308501421): delta-type opioid receptor [K04213]
* OPRM1 (308495854): mu-type opioid receptor [K04215]
* SSTR2 (308488490): somatostatin receptor 2 [K04218]
* AVPR1A (308501604): arginine vasopressin receptor 1A [K04226]
* AVPR1B (308487669): arginine vasopressin receptor 1B [K04227]
* OXTR (308507098): oxytocin receptor [K04229]
* F2RL3 (308508623): coagulation factor II (thrombin) receptor-like 3 [K04236]
* UTS2R (308488389): urotensin 2 receptor [K04241]
* LHCGR (308505880): lutropin-choriogonadotropic hormone receptor [K04248]
* PTGER1 (308508703): prostaglandin E receptor 1 [K04258]
* PTGER2 (308497684): prostaglandin E receptor 2 [K04259]
* PTGFR (308500652): prostaglandin F receptor [K04262]
* TBXA2R (308509159): thromboxane A2 receptor [K04264]
* ADORA2A (308492525): adenosine receptor A2a [K04266]
* P2RY2 (308503725): P2Y purinoceptor 2 [K04269]
* P2RY1 (308487193): P2Y purinoceptor 1 [K04270]
* P2RY4 (308495301): P2Y purinoceptor 4 [K04271]
* LPAR6 (308496981): lysophosphatidic acid receptor 6 [K04273]
* LPAR4 (308494535): lysophosphatidic acid receptor 4 [K04275]
* CNR1 (308493002): cannabinoid receptor 1 [K04277]
* PTAFR (308500621): platelet-activating factor receptor [K04279]
* GNRHR (308502280): gonadotropin-releasing hormone receptor [K04280]
* TRHR (308506819): thyrotropin-releasing hormone receptor [K04282]
* MTNR1A (308496630): melatonin receptor type 1A [K04285]
* MTNR1B (308503444): melatonin receptor type 1B [K04286]
* S1PR1 (308487478): sphingosine 1-phosphate receptor 1 [K04288]
* LPAR1 (308505456): lysophosphatidic acid receptor 1 [K04289]
* LPAR2 (308509361): lysophosphatidic acid receptor 2 [K04291]
* S1PR2 (308509200): sphingosine 1-phosphate receptor 2 [K04292]
* S1PR5 (308509097): sphingosine 1-phosphate receptor 5 [K04295]
* CYSLTR1 (308494848): cysteinyl leukotriene receptor 1 [K04322]
* CYSLTR2 (308496688): cysteinyl leukotriene receptor 2 [K04323]
* CRHR2 (308510143): corticotropin releasing hormone receptor 2 [K04579]
* GLP2R (308488248): glucagon-like peptide 2 receptor [K04582]
* PTH1R (308507374): parathyroid hormone receptor 1 [K04585]
* GRM5 (308504368): metabotropic glutamate receptor 5 [K04604]
* GRM3 (308510283): metabotropic glutamate receptor 3 [K04606]
* GRM6 (308491958): metabotropic glutamate receptor 6 [K04608]
* GPR156 (308503671): gamma-aminobutyric acid type B receptor-like [K04617]
* CHRNA7 (308494069): nicotinic acetylcholine receptor alpha-7 [K04809]
* CHRNB1 (308489086): nicotinic acetylcholine receptor beta-1 [K04812]
* CHRNE (308488658): nicotinic acetylcholine receptor epsilon [K04817]
* MCHR2 (308495919): melanin-concentrating hormone receptor 2 [K05054]
* LEPR (308501426): leptin receptor [K05062]
* GHR (308499438): growth hormone receptor [K05080]
* PRLR (308499622): prolactin receptor [K05081]
* GABRA6 (308491518): gamma-aminobutyric acid receptor subunit alpha [K05175]
* GABRA1 (308491914): gamma-aminobutyric acid receptor subunit alpha [K05175]
* GABRA5 (308494164): gamma-aminobutyric acid receptor subunit alpha [K05175]
* GABRA3 (308494954): gamma-aminobutyric acid receptor subunit alpha [K05175]
* GABRA4 (308503188): gamma-aminobutyric acid receptor subunit alpha [K05175]
* GABRB2 (308491912): gamma-aminobutyric acid receptor subunit beta [K05181]
* GABRB3 (308494027): gamma-aminobutyric acid receptor subunit beta [K05181]
* GABRB1 (308499373): gamma-aminobutyric acid receptor subunit beta [K05181]
* GABRD (308501036): gamma-aminobutyric acid receptor subunit delta [K05184]
* GABRE (308494589): gamma-aminobutyric acid receptor subunit epsilon [K05185]
* GABRG2 (308491915): gamma-aminobutyric acid receptor subunit gamma [K05186]
* GABRG3 (308493968): gamma-aminobutyric acid receptor subunit gamma [K05186]
* GABRG1 (308496781): gamma-aminobutyric acid receptor subunit gamma [K05186]
* GABRP (308491897): gamma-aminobutyric acid receptor subunit pi [K05189]
* GABRQ (308494754): gamma-aminobutyric acid receptor subunit theta [K05192]
* GLRA3 (308508662): glycine receptor alpha-3 [K05195]
* GRIA2 (308509596): glutamate receptor 2 [K05198]
* GRIA3 (308494363): glutamate receptor 3 [K05199]
* GRIA4 (308503123): glutamate receptor 4 [K05200]
* GRIK1 (308506974): glutamate receptor, ionotropic kainate 1 [K05201]
* GRIK3 (308500443): glutamate receptor, ionotropic kainate 3 [K05203]
* GRIK4 (308492255): glutamate receptor, ionotropic kainate 4 [K05204]
* GRIK5 (308489549): glutamate receptor, ionotropic kainate 5 [K05205]
* GRID2 (308492469): glutamate receptor delta-2 subunit [K05207]
* GRIN2A (308493760): glutamate receptor ionotropic, NMDA 2A [K05209]
* GRIN2C (308488796): glutamate receptor ionotropic, NMDA 2C [K05211]
* GRIN2D (308490482): glutamate receptor ionotropic, NMDA 2D [K05212]
* P2RX2 (308492356): P2X purinoceptor 2 [K05216]
* P2RX3 (308504344): P2X purinoceptor 3 [K05217]
* P2RX4 (308492163): P2X purinoceptor 4 [K05218]
* P2RX5 (308488414): P2X purinoceptor 5 [K05219]
* P2RX7 (308492161): P2X purinoceptor 7 [K05220]
* P2RX6 (308492398): P2X purinoceptor 6 [K05221]
* TRPV1 (308488504): transient receptor potential cation channel subfamily V member 1 [K05222]
* APLN (308494844): apelin [K05225]
* POMC (308506191): proopiomelanocortin [K05228]
* FSHB (308504134): follitropin subunit beta [K05250]
* CRH (308506987): corticotropin-releasing hormone [K05256]
* GCG (308498853): glucagon [K05259]
* MLNR (308496534): motilin receptor [K05266]
* LEP (308492819): leptin [K05424]
* THRB (308507797): thyroid hormone receptor beta [K08362]
* CGA (308492483): glycoprotein hormones alpha chain [K08522]
* KISS1 (308487665): metastasis-suppressor KiSS-1 [K23140]
* LOC308489812 (308489812): apelin receptor early endogenous ligand [K25355]
* APELA (308509039): apelin receptor early endogenous ligand [K25355]
